# Lipid metabolism > galactolipid and sulfolipid biosynthesis > plastidial UDP-glucose pyrophosphorylase

Organism: Arabidopsis thaliana
Source: MapMan bin assignment (PLAZA 5.0)

Genes assigned to this bin (1):
- UGP3 (UDP-glucose pyrophosphorylase 3)

Identifier: 5.3.5
Parent bin: Lipid metabolism > galactolipid and sulfolipid biosynthesis
